Nutrient uptake > metal homeostasis > iron > long-distance iron transport > ferric-citrate complex transporter (FRD)
Malus domestica, MapMan bin assignment (PLAZA 5.0)

Identifier: 25.4.2.5.1
Parent bin: Nutrient uptake > metal homeostasis > iron > long-distance iron transport

Genes assigned to this bin (5):
MD02G1311900, MD07G1010700, MD03G1175500, MD11G1193400, MD12G1179400
